Lipid IV(A) biosynthesis in Noviherbaspirillum galbum

Class: Glycolipid biosynthesis. Proteins placed by automatic annotation (unreviewed entries).

Sub-pathway: lipid IV(A) from (3R)-3-hydroxytetradecanoyl-[acyl-carrier-protein] and UDP-N-acetyl-alpha-D-glucosamine
Step 1 of 6: acyl-[acyl-carrier-protein]--UDP-N-acetylglucosamine O-acyltransferase (EC 2.3.1.129). Genes: lpxA (G3574_01590, A0A6B3SGK8)
  a (3R)-hydroxyacyl-[ACP] + UDP-N-acetyl-alpha-D-glucosamine = a UDP-3-O-[(3R)-3-hydroxyacyl]-N-acetyl-alpha-D-glucosamine + holo-[ACP] [RHEA:67812]
Step 2 of 6: UDP-3-O-acyl-N-acetylglucosamine deacetylase (EC 3.5.1.108). Genes: lpxC (G3574_25980, A0A6B3SV90)
  a UDP-3-O-[(3R)-3-hydroxyacyl]-N-acetyl-alpha-D-glucosamine + H2O = a UDP-3-O-[(3R)-3-hydroxyacyl]-alpha-D-glucosamine + acetate [RHEA:67816]
Step 4 of 6: UDP-2,3-diacylglucosamine diphosphatase (EC 3.6.1.54). Genes: lpxH (G3574_16230, A0A6B3SUR8)
  UDP-2-N,3-O-bis[(3R)-3-hydroxytetradecanoyl]-alpha-D-glucosamine + H2O = 2-N,3-O-bis[(3R)-3-hydroxytetradecanoyl]-alpha-D-glucosaminyl 1-phosphate + UMP + 2 H(+) [RHEA:25213]
Step 6 of 6: tetraacyldisaccharide 4'-kinase (EC 2.7.1.130). Genes: lpxK (G3574_05125, A0A6B3SI18)
  a lipid A disaccharide + ATP = a lipid IVA + ADP + H(+) [RHEA:67840]
